Target: Ca2
Organism: Rattus norvegicus (translated from human by orthology)
Identifier: P27139
Protein name: Carbonic anhydrase 2

Regulation collected from pathway and interaction resources:
1. Slc4a1 inhibits Ca2 [BioGRID, HINT, HPRD, Wang; PMID 10820026, 11063570, 11606574, 9774471]
2. Foxo1 (Forkhead box protein O1) induces transcription of Ca2 [TFactS; PMID 16492665]
3. Jun (Transcription factor Jun) induces transcription of Ca2 [TRRUST, DoRothEA confidence D; PMID 11382925]
4. Binding partners, no direction known: Ankzf1 [HPRD, SPIKE; PMID 16169070, 17145710]; Disp3 [HPRD, SPIKE; PMID 16169070, 17145710]; Hspd1 [HPRD, SPIKE; PMID 10811634, 9890926, 16189514]; Slc4a8 [HPRD, SPIKE; PMID 14736710, 16189514]